Path2Models BMID000000141329: Aflatoxin biosynthesis
Organism: Nectria haematococca (strain 77-13-4 / ATCC MYA-4622 / FGSC 9596 / MPVI)
1 reaction and 1 gene.
The model assigns no subsystems; reactions are grouped by the KEGG pathway of their KEGG reaction, so a group may be only a fragment of its pathway. Arrows are two-way because the pipeline did not curate directions.

1. Acetyl-CoA:carbon-dioxide ligase (ADP-forming) (MNXR358_i), EC 6.4.1.2
   H(+) + malonyl-CoA(5-) + ADP + phosphate <=> acetyl-CoA(4-) + ATP + bicarbonate  (intracellular)
   Genes: NECHADRAFT_60541